A KEGG organism pathway
Organism: Dolichospermum sp. UHCC 0315A (Prokaryotes > Bacteria > Cyanobacteriota > Dolichospermum)
Projected from a reference pathway through KEGG orthologs, so not all of it need apply to this organism.

## Reactions
* 1-Hydroxymethylnaphthalene => 1-Naphthaldehyde. 1-Hydroxymethylnaphthalene + NAD+ <=> 1-Naphthaldehyde + NADH + H+ (R06917, EC 1.1.1.1). Catalysed by S-(hydroxymethyl)glutathione dehydrogenase / alcohol dehydrogenase: flhA (BMF77_01067).
* (2-Naphthyl)methanol => 2-Naphthaldehyde. (2-Naphthyl)methanol + NAD+ <=> 2-Naphthaldehyde + NADH + H+ (R06927, EC 1.1.1.1). Catalysed by S-(hydroxymethyl)glutathione dehydrogenase / alcohol dehydrogenase: flhA.

This pathway is Naphthalene degradation - Dolichospermum sp. UHCC 0315A.
KEGG pathway dou00626
Class: Metabolism > Xenobiotics biodegradation and metabolism
